A KEGG organism pathway
Organism: Thiomicrolovo immobilis (Prokaryotes > Bacteria > Campylobacterota > Thiomicrolovo)
The steps and any description are KEGG's general ones. This genome's genes are matched to them by orthology.
Only part of this genome's gene assignments is listed here.

Reactions:
* Hydrogen selenide => Selenophosphoric acid. ATP + Hydrogen selenide + H2O <=> AMP + Selenophosphoric acid + Orthophosphate (R03595, EC 2.7.9.3). Catalysed by selenide, water dikinase: selD (WCX72_00140).
* Selenate => Adenylyl selenate. ATP + Selenate <=> Diphosphate + Adenylyl selenate (R04929, EC 2.7.7.4). Catalysed by sulfate adenylyltransferase subunit 1: cysN (WCX72_11660), cysN (WCX72_12850); sulfate adenylyltransferase subunit 2: cysD (WCX72_11665), cysD (WCX72_12855).
* L-Selenocystathionine => Selenohomocysteine. L-Selenocystathionine + H2O <=> Selenohomocysteine + Ammonia + Pyruvate (R04941, EC 4.4.1.13). Catalysed by cysteine-S-conjugate beta-lyase: WCX72_10825.
* Selenohomocysteine => L-Selenomethionine. Selenohomocysteine + 5-Methyltetrahydropteroyltri-L-glutamate <=> L-Selenomethionine + Tetrahydropteroyltri-L-glutamate (R09365, EC 2.1.1.13, 2.1.1.14). Catalysed by 5-methyltetrahydrofolate--homocysteine methyltransferase: metH (WCX72_00880); 5-methyltetrahydropteroyltriglutamate--homocysteine methyltransferase: metE (WCX72_06985).
* L-Selenomethionine => Selenomethionyl-tRNA(Met). ATP + L-Selenomethionine + tRNA(Met) <=> AMP + Diphosphate + Selenomethionyl-tRNA(Met) (R04773, EC 6.1.1.10). Catalysed by methionyl-tRNA synthetase: metG (WCX72_06395).

This pathway is Selenocompound metabolism - Thiomicrolovo immobilis.
KEGG pathway timm00450
Class: Metabolism > Metabolism of other amino acids
